Organism: Mycolicibacterium neoaurum VKM Ac-1815D. Proteins placed by automatic annotation (unreviewed entries).

Other members. Genes: D174_22215 (V5XHG3)

Pathway: protein glycosylation (protein modification) in Mycolicibacterium neoaurum VKM Ac-1815D.
